A KEGG organism pathway
Organism: Priestia flexa (Prokaryotes > Bacteria > Bacilli > Priestia)
Derived from the reference map by orthology, which does not show that the pathway is active here.

[Reaction sequence 1]
1. D-Fructose 6-phosphate => D-Glucosamine 6-phosphate. L-Glutamine + D-Fructose 6-phosphate <=> L-Glutamate + D-Glucosamine 6-phosphate (R00768, EC 2.6.1.16). Catalysed by glutamine---fructose-6-phosphate transaminase (isomerizing): BC359_20090.
2. D-Glucosamine 6-phosphate <=> alpha-D-Glucosamine 1-phosphate. alpha-D-Glucosamine 1-phosphate <=> D-Glucosamine 6-phosphate (R02060, EC 5.4.2.10). Catalysed by phosphoglucosamine mutase: BC359_20095.
3. alpha-D-Glucosamine 1-phosphate => N-Acetyl-alpha-D-glucosamine 1-phosphate. Acetyl-CoA + alpha-D-Glucosamine 1-phosphate <=> CoA + N-Acetyl-alpha-D-glucosamine 1-phosphate (R05332, EC 2.3.1.157). Catalysed by bifunctional UDP-N-acetylglucosamine pyrophosphorylase / glucosamine-1-phosphate N-acetyltransferase: BC359_00645.
4. N-Acetyl-alpha-D-glucosamine 1-phosphate => UDP-N-acetyl-alpha-D-glucosamine. UTP + N-Acetyl-alpha-D-glucosamine 1-phosphate <=> Diphosphate + UDP-N-acetyl-alpha-D-glucosamine (R00416, EC 2.7.7.23). Catalysed by bifunctional UDP-N-acetylglucosamine pyrophosphorylase / glucosamine-1-phosphate N-acetyltransferase: BC359_00645.
5. UDP-N-acetyl-alpha-D-glucosamine => UDP-N-acetyl-3-(1-carboxyvinyl)-D-glucosamine. Phosphoenolpyruvate + UDP-N-acetyl-alpha-D-glucosamine <=> UDP-N-acetyl-3-(1-carboxyvinyl)-D-glucosamine + Orthophosphate (R00660, EC 2.5.1.7). Catalysed by UDP-N-acetylglucosamine 1-carboxyvinyltransferase: BC359_01845, BC359_01995.
6. UDP-N-acetyl-3-(1-carboxyvinyl)-D-glucosamine => UDP-N-acetylmuramate. UDP-N-acetylmuramate + NAD+ <=> UDP-N-acetyl-3-(1-carboxyvinyl)-D-glucosamine + NADH + H+ (R03191, EC 1.3.1.98). Catalysed by UDP-N-acetylmuramate dehydrogenase: BC359_06355. Alternatively: UDP-N-acetylmuramate + NADP+ <=> UDP-N-acetyl-3-(1-carboxyvinyl)-D-glucosamine + NADPH + H+ (R03192, EC 1.3.1.98). Catalysed by UDP-N-acetylmuramate dehydrogenase: BC359_06355.

[Reaction sequence 2]
1. alpha-D-Glucose => alpha-D-Glucose 6-phosphate. ATP + alpha-D-Glucose <=> ADP + alpha-D-Glucose 6-phosphate (R01786, EC 2.7.1.2). Catalysed by glucokinase: BC359_05220.
2. alpha-D-Glucose 6-phosphate <=> D-Glucose 1-phosphate. D-Glucose 1-phosphate <=> alpha-D-Glucose 6-phosphate (R00959, EC 5.4.2.2). Catalysed by phosphoglucomutase: BC359_15425, BC359_17835.
3. D-Glucose 1-phosphate <=> UDP-glucose. UTP + D-Glucose 1-phosphate <=> Diphosphate + UDP-glucose (R00289, EC 2.7.7.9). Catalysed by UTP--glucose-1-phosphate uridylyltransferase: BC359_02080, BC359_12805, BC359_15485.

[Reaction sequence 3]
1. D-Fructose 6-phosphate <=> D-Mannose 6-phosphate. D-Mannose 6-phosphate <=> D-Fructose 6-phosphate (R00772, EC 5.3.1.8). Catalysed by mannose-6-phosphate isomerase: BC359_15430.
2. D-Mannose 6-phosphate <=> D-Mannose 1-phosphate (R01818, EC 5.4.2.8). Catalysed by mannose-1-phosphate guanylyltransferase / phosphomannomutase: BC359_05190.
3. D-Mannose 1-phosphate <=> GDP-mannose. GTP + D-Mannose 1-phosphate <=> Diphosphate + GDP-mannose (R00885, EC 2.7.7.13). Catalysed by mannose-1-phosphate guanylyltransferase: BC359_15440; mannose-1-phosphate guanylyltransferase / phosphomannomutase: BC359_05190.

[Reaction sequence 4]
1. alpha-D-Galactose => alpha-D-Galactose 1-phosphate. ATP + alpha-D-Galactose <=> ADP + alpha-D-Galactose 1-phosphate (R01092, EC 2.7.1.6). Catalysed by galactokinase: BC359_16885.
2. alpha-D-Galactose 1-phosphate <=> UDP-alpha-D-galactose. UDP-glucose + alpha-D-Galactose 1-phosphate <=> D-Glucose 1-phosphate + UDP-alpha-D-galactose (R00955, EC 2.7.7.12). Catalysed by UDPglucose--hexose-1-phosphate uridylyltransferase: BC359_16875.

[Further reactions]
- UDP-glucose => UDP-glucuronate. UDP-glucose + H2O + 2 NAD+ <=> UDP-glucuronate + 2 NADH + 2 H+ (R00286, EC 1.1.1.22). Catalysed by UDPglucose 6-dehydrogenase: BC359_15445.
- UDP-glucose <=> UDP-alpha-D-galactose (R00291, EC 5.1.3.2). Catalysed by UDP-glucose 4-epimerase: BC359_12435, BC359_15515, BC359_11960, BC359_16880, BC359_16855.
- D-Glucosamine 6-phosphate => D-Fructose 6-phosphate. D-Glucosamine 6-phosphate + H2O <=> D-Fructose 6-phosphate + Ammonia (R00765, EC 3.5.99.6). Catalysed by glucosamine-6-phosphate deaminase: BC359_15120.
- UDP-N-acetyl-alpha-D-glucosamine <=> UDP-N-acetyl-D-mannosamine (R00420, EC 5.1.3.14). Catalysed by UDP-N-acetylglucosamine 2-epimerase (non-hydrolysing): BC359_01925, BC359_09915.
- N-Acetyl-D-glucosamine 6-phosphate => D-Glucosamine 6-phosphate. N-Acetyl-D-glucosamine 6-phosphate + H2O <=> D-Glucosamine 6-phosphate + Acetate (R02059, EC 3.5.1.25). Catalysed by N-acetylglucosamine-6-phosphate deacetylase: BC359_15115.
- N-Acetyl-D-glucosamine => N-Acetyl-D-glucosamine 6-phosphate. Protein N(pi)-phospho-L-histidine + N-Acetyl-D-glucosamine <=> Protein histidine + N-Acetyl-D-glucosamine 6-phosphate (R05199, EC 2.7.1.193). Catalysed by sugar PTS system EIIA component: BC359_07975; N-acetylglucosamine PTS system EIICBA or EIICB component: BC359_10585, BC359_15110.
- Chitobiose => N-Acetyl-D-glucosamine. Chitobiose + H2O <=> 2 N-Acetyl-D-glucosamine (R00022, EC 3.2.1.52). Catalysed by beta-N-acetylhexosaminidase: BC359_08215, BC359_15585.
- N-Acetylmuramic acid 6-phosphate <=> N-Acetyl-D-glucosamine 6-phosphate. (R)-Lactate + N-Acetyl-D-glucosamine 6-phosphate <=> N-Acetylmuramic acid 6-phosphate + H2O (R08555, EC 4.2.1.126). Catalysed by N-acetylmuramic acid 6-phosphate etherase: BC359_08190.
- N-Acetylmuramate => N-Acetylmuramic acid 6-phosphate. N-Acetylmuramate + Protein N(pi)-phospho-L-histidine <=> N-Acetylmuramic acid 6-phosphate + Protein histidine (R08559, EC 2.7.1.192). Catalysed by sugar PTS system EIIA component: BC359_07975.
- alpha-D-Glucose 6-phosphate <=> beta-D-Fructose 6-phosphate (R02740, EC 5.3.1.9). Catalysed by glucose-6-phosphate isomerase: BC359_03050.
- alpha-D-Glucose 6-phosphate <=> D-Fructose 6-phosphate (R13199, EC 5.3.1.9). Catalysed by glucose-6-phosphate isomerase: BC359_03050.
- D-Glucose 1-phosphate <=> ADP-glucose. ATP + D-Glucose 1-phosphate <=> Diphosphate + ADP-glucose (R00948, EC 2.7.7.27). Catalysed by glucose-1-phosphate adenylyltransferase: BC359_03255, BC359_03260.
- D-Fructose => D-Fructose 6-phosphate. ATP + D-Fructose <=> ADP + D-Fructose 6-phosphate (R00760, EC 2.7.1.4). Catalysed by fructokinase: BC359_07990.
- D-Glucose => alpha-D-Glucose 6-phosphate. Protein N(pi)-phospho-L-histidine + D-Glucose <=> Protein histidine + alpha-D-Glucose 6-phosphate (R02738, EC 2.7.1.199). Catalysed by sugar PTS system EIIA component: BC359_07975; glucose PTS system EIICBA or EIICB component: BC359_14550.

[Other genes on the map]
- BC359_02085: UDP-N-acetyl-D-mannosamine dehydrogenase [K02472; EC 1.1.1.336]
- BC359_08390: UDP-N-acetyl-D-mannosamine dehydrogenase [K13015; EC 1.1.1.136]
- BC359_09920: UDP-N-acetylglucosamine 4,6-dehydratase [K15894; EC 4.2.1.115]

The pathway described above: Amino sugar and nucleotide sugar metabolism - Priestia flexa
KEGG pathway bfx00520
Class: Metabolism > Glycan biosynthesis and metabolism

[Modules complete in this genome]
- UDP-Glc biosynthesis, Glc => UDP-Glc (M00549)
- UDP-Gal biosynthesis, Gal => UDP-Gal (M00554)
- UDP-GlcNAc biosynthesis, prokaryotes, Fru-6P => UDP-GlcNAc (M00909)
- UDP-MurNAc biosynthesis, Fru-6P => UDP-MurNAc (M00995)
- GDP-Man biosynthesis, Fru-6P => GDP-Man (M01000)
